A KEGG organism pathway
Organism: Tenuifilum thalassicum (Prokaryotes > Bacteria > Bacteroidota > Tenuifilum)
Genes are placed on KEGG's reference pathway by orthology. The organism may not use every step.

Reaction sequence 1 (genes listed for only part of it):
(1) 2-Oxoglutarate + Enzyme N6-(lipoyl)lysine => [Dihydrolipoyllysine-residue succinyltransferase] S-succinyldihydrolipoyllysine. 2-Oxoglutarate + Thiamin diphosphate <=> 3-Carboxy-1-hydroxypropyl-ThPP + CO2 (R00621, EC 1.2.4.2). Catalysed by 2-oxoglutarate dehydrogenase E1 component: FHG85_07660. Then: 3-Carboxy-1-hydroxypropyl-ThPP + Enzyme N6-(lipoyl)lysine <=> [Dihydrolipoyllysine-residue succinyltransferase] S-succinyldihydrolipoyllysine + Thiamin diphosphate (R03316, EC 1.2.4.2). Catalysed by 2-oxoglutarate dehydrogenase E1 component: FHG85_07660. Alternatively: 2-Oxoglutarate + Enzyme N6-(lipoyl)lysine <=> [Dihydrolipoyllysine-residue succinyltransferase] S-succinyldihydrolipoyllysine + CO2 (R01700, EC 1.2.4.2). Catalysed by 2-oxoglutarate dehydrogenase E1 component: FHG85_07660.
(2) [Dihydrolipoyllysine-residue succinyltransferase] S-succinyldihydrolipoyllysine <=> Succinyl-CoA + Enzyme N6-(dihydrolipoyl)lysine. Succinyl-CoA + Enzyme N6-(dihydrolipoyl)lysine <=> CoA + [Dihydrolipoyllysine-residue succinyltransferase] S-succinyldihydrolipoyllysine (R02570, EC 2.3.1.61). Catalysed by 2-oxoglutarate dehydrogenase E2 component (dihydrolipoamide succinyltransferase): odhB (FHG85_07655), FHG85_09530.
(3) Enzyme N6-(dihydrolipoyl)lysine <=> Enzyme N6-(lipoyl)lysine. Enzyme N6-(dihydrolipoyl)lysine + NAD+ <=> Enzyme N6-(lipoyl)lysine + NADH + H+ (R07618, EC 1.8.1.4). Catalysed by dihydrolipoyl dehydrogenase: lpdA (FHG85_00320).
* Alternative to steps 1-2: 2-Oxoglutarate <=> Succinyl-CoA. 2 Reduced ferredoxin + Succinyl-CoA + CO2 + 2 H+ <=> 2 Oxidized ferredoxin + 2-Oxoglutarate + CoA (R01197, EC 1.2.7.11, 1.2.7.3). Catalysed by 2-oxoglutarate/2-oxoacid ferredoxin oxidoreductase subunit alpha: FHG85_03405, FHG85_04820, vorB (FHG85_05960); 2-oxoglutarate/2-oxoacid ferredoxin oxidoreductase subunit beta: FHG85_03410, FHG85_04825, FHG85_05955; 2-oxoglutarate ferredoxin oxidoreductase subunit delta: FHG85_05965; 2-oxoglutarate ferredoxin oxidoreductase subunit gamma: FHG85_05950.
(4) Succinyl-CoA <=> Succinate. ATP + Succinate + CoA <=> ADP + Orthophosphate + Succinyl-CoA (R00405, EC 6.2.1.5). Catalysed by succinyl-CoA synthetase alpha subunit: sucD (FHG85_07075); succinyl-CoA synthetase beta subunit: sucC (FHG85_10390).
(5) Succinate <=> Fumarate. Quinone + Succinate <=> Hydroquinone + Fumarate (R02164, EC 1.3.5.1). Catalysed by succinate dehydrogenase flavoprotein subunit: FHG85_01525; succinate dehydrogenase iron-sulfur subunit: FHG85_01520; succinate dehydrogenase cytochrome b subunit: FHG85_01530.
(6) Fumarate <=> (S)-Malate. (S)-Malate <=> Fumarate + H2O (R01082, EC 4.2.1.2). Catalysed by fumarate hydratase, class I: FHG85_11835.
(7) (S)-Malate => Oxaloacetate. Reaction R00342 or R00361. No gene is listed for this step.

Further reactions:
* Pyruvate <=> Acetyl-CoA. 2 Reduced ferredoxin + Acetyl-CoA + CO2 + 2 H+ <=> 2 Oxidized ferredoxin + Pyruvate + CoA (R01196, EC 1.2.7.1, 1.2.7.11). Catalysed by pyruvate ferredoxin oxidoreductase delta subunit: FHG85_01890; 2-oxoglutarate/2-oxoacid ferredoxin oxidoreductase subunit alpha: FHG85_03405, FHG85_04820, vorB; 2-oxoglutarate/2-oxoacid ferredoxin oxidoreductase subunit beta: FHG85_03410, FHG85_04825, FHG85_05955; pyruvate-ferredoxin/flavodoxin oxidoreductase: nifJ (FHG85_10150).
* Oxaloacetate => Phosphoenolpyruvate. ATP + Oxaloacetate <=> ADP + Phosphoenolpyruvate + CO2 (R00341, EC 4.1.1.49). Catalysed by phosphoenolpyruvate carboxykinase (ATP): pckA (FHG85_09125).
* Pyruvate => Oxaloacetate. ATP + Pyruvate + HCO3- <=> ADP + Orthophosphate + Oxaloacetate (R00344, EC 6.4.1.1). Catalysed by pyruvate carboxylase subunit B: FHG85_05840.

This pathway is Citrate cycle (TCA cycle) - Tenuifilum thalassicum.
KEGG pathway ttz00020
Class: Metabolism > Carbohydrate metabolism

Modules complete in this genome:
* Gluconeogenesis, oxaloacetate => fructose-6P (M00003)
* Pyruvate oxidation, pyruvate => acetyl-CoA (M00307)
